Glycerol degradation via glycerol kinase pathway in Gambusia affinis

Class: Polyol metabolism. Proteins placed by automatic annotation (unreviewed entries).

Other members. Genes: CCH79_00017055 (A0A315UQU4), CCH79_00013337 (A0A315W8P3)
